Gut microbiome atlas model msp_0395: Reactions with no subsystem (part 1 of 3)
Organism: Brachyspira sp. CAG:700 (metagenomic species pangenome msp_0395)
484 reactions.

- NADH + H2O2 + H+ => 2 H2O + NAD in the cytosol. NADH:hydrogen-peroxide oxidoreductase (EC 1.11.1.1), no gene assigned.
- Phosphate + PPi => H2O + Triphosphate in the cytosol. Triphosphate phosphohydrolase (EC 3.6.1.25, 3.6.1.1), no gene assigned.
- AMP + H+ + Triphosphate <=> ADP + PPi in the cytosol. adenylate kinase (Inorganic triphosphate) (EC 2.7.4.3), no gene assigned.
- H2O + Adenosine 3-5-bisphosphate => Phosphate + AMP + H+ in the cytosol. Adenosine 3',5'-bisphosphate 3'(2')-phosphohydrolase (EC 3.1.3.7), no gene assigned.
- NAD + D-mannitol-1-phosphate <=> NADH + H+ + D-fructose-6-phosphate in the cytosol. D-Mannitol-1-phosphate:NAD+ 5-oxidoreductase (EC 1.1.1.17), no gene assigned.
- PPi + D-fructose-6-phosphate => Phosphate + H+ + D-fructose-1,6-bisphosphate in the cytosol. Pyrophosphate:D-fructose-6-phosphate 1-phosphotransferase (EC 2.7.1.90), no gene assigned.
- CTP + D-fructose-6-phosphate => CDP + D-fructose-1,6-bisphosphate in the cytosol. CTP:D-fructose-6-phosphate 1-phosphotransferase (EC 2.7.1.11), no gene assigned.
- Phosphoenolpyruvate + CDP => Pyruvate + CTP in the cytosol. CTP:pyruvate O2-phosphotransferase (EC 2.7.1.40), no gene assigned.
- H2O + Cystathionine <=> NH3 + Pyruvate + Homocysteine in the cytosol. Cystathionine L-homocysteine-lyase (deaminating) (EC 4.4.1.8), no gene assigned.
- TPP + ALCTT <=> Pyruvate + 2-Hydroxyethyl-ThPP in the cytosol. 2-Acetolactate pyruvate-lyase (carboxylating) (EC 2.2.1.6), no gene assigned.
- CoA + Pyruvate + Oxidizedferredoxin => CO2 + Acetyl-CoA + H+ + Reducedferredoxin in the cytosol. rxn05938 (EC 1.2.7.1), no gene assigned.
- Acetyl-CoA + Citrate <=> Acetate + (3S)-Citryl-CoA in the cytosol. Acetyl-CoA:citrate CoA-transferase (EC 2.8.3.10), no gene assigned.
- Acetate + Acyl-CoA <=> Acetyl-CoA + Alkanate in the cytosol. Acyl-CoA:acetate CoA-transferase (EC 2.8.3.8), no gene assigned.
- Acetyl-CoA + Maltose => CoA + Acetyl-maltose in the cytosol. Acetyl-CoA:maltose O-acetyltransferase (EC 2.3.1.79), no gene assigned.
- 14 NADPH + Acetyl-CoA + 20 H+ + 7 Malonyl-CoA => 6 H2O + 14 NADP + 8 CoA + 7 CO2 + Palmitate in the cytosol. KAS8 (EC 2.3.1.41), no gene assigned.
- 12 NADPH + Acetyl-CoA + 17 H+ + 6 Malonyl-CoA => 5 H2O + 12 NADP + 7 CoA + 6 CO2 + Myristic acid in the cytosol. b-ketoacyl synthetase (n-C14:0) (EC 2.3.1.41), no gene assigned.
- Acetyl-CoA + beta-D-Galactoside => CoA + 6-Acetyl-beta-D-galactoside in the cytosol. Acyl-CoA:beta-D-galactoside 6-acetyltransferase (EC 2.3.1.18), no gene assigned.
- Acetyl-CoA + D-Glucose => CoA + 6-Acetyl-D-glucose in the cytosol. D-glucose O-acetyltransferase (EC 2.3.1.79), no gene assigned.
- Acetyl-CoA + Hexanoate <=> Acetate + Hexanoyl-CoA in the cytosol. Acetyl-CoA:hexanoate-CoA transferase (EC 2.8.3.8), no gene assigned.
- 16 NADPH + Acetyl-CoA + 23 H+ + 8 Malonyl-CoA => 7 H2O + 16 NADP + 9 CoA + 8 CO2 + ocdca in the cytosol. b-ketoacyl synthetase (n-C18:0) (EC 2.3.1.41), no gene assigned.
- ATP + CoA + H+ + ocdca => PPi + AMP + strcoa in the cytosol. fatty-acid-CoA ligase (octadecanoate transport via vectoral Co-A coupling) (EC 6.2.1.3), no gene assigned.
- Glycerol-3-phosphate + 0.1 Palmitoyl-CoA + 0.03 strcoa + 0.03 Myristoyl-CoA + 0.07 fa11coa + 0.17 fa12coa + 0.01 fa1coa + 0.2 fa3coa + 0.34 fa4coa + 0.05 fa6coa <=> CoA + 0.01 1ag3p_BS in the cytosol. G3POA_BS (EC 2.3.1.15), no gene assigned.
- Glycerol-3-phosphate + 0.1 Palmitoyl-CoA + 0.03 strcoa + 0.03 Myristoyl-CoA + 0.07 Iso-C17:0 CoA + 0.17 Anteiso-C17:0 CoA + 0.01 Iso-C14:0 CoA + 0.2 Iso-C15:0 CoA + 0.34 Anteiso-C15:0 CoA + 0.05 Iso-C16:0 CoA <=> CoA + 0.01 1ag3p_BS in the cytosol. glycerol-3-phosphate O-acyltransferase (EC 2.3.1.15), no gene assigned.
- strcoa + 1-octadecanoyl-sn-glycerol 3-phosphate => CoA + 1,2-dioctadecanoyl-sn-glycerol 3-phosphate in the cytosol. stearoyl-1-acylglycerol-3-phosphate O-acyltransferase (EC 2.3.1.51), no gene assigned.
- CTP + 1,2-dioctadecanoyl-sn-glycerol 3-phosphate <=> PPi + CDP-1,2-dioctadecanoylglycerol in the cytosol. CDP-diacylglycerol synthetase (n-C18:0) (EC 2.7.7.41), no gene assigned.
- Glycerol-3-phosphate + CDP-1,2-dioctadecanoylglycerol <=> CMP + Phosphatidylglycerophosphate dioctadecanoyl in the cytosol. Phosphatidylglycerol synthase (n-C18:0) (EC 2.7.8.5), no gene assigned.
- H2O + Phosphatidylglycerophosphate dioctadecanoyl => Phosphate + H+ + Phosphatidylglycerol dioctadecanoyl in the cytosol. phosphatidylglycerol phosphate phosphatase (n-C18:0) (EC 3.1.3.27), no gene assigned.
- 15 NADPH + Acetyl-CoA + 22 H+ + 8 Malonyl-CoA => 7 H2O + 15 NADP + 9 CoA + 8 CO2 + octadecenoate in the cytosol. b-ketoacyl synthetase (n-C18:1) (EC 2.3.1.41), no gene assigned.
- ATP + CoA + H+ + octadecenoate => PPi + AMP + Octadecenoyl-CoA in the cytosol. fatty-acid-CoA ligase (octadecenoate transport via vectoral Co-A coupling) (EC 6.2.1.3), no gene assigned.
- 13 NADPH + Acetyl-CoA + 19 H+ + 7 Malonyl-CoA => 6 H2O + 13 NADP + 8 CoA + 7 CO2 + hexadecenoate in the cytosol. b-ketoacyl synthetase (n-C16:1) (EC 2.3.1.41), no gene assigned.
- ATP + CoA + H+ + hexadecenoate => PPi + AMP + Hexadecenoyl-CoA in the cytosol. fatty-acid-CoA ligase (hexadecenoate transport via vectoral Co-A coupling) (EC 6.2.1.3), no gene assigned.
- H2O + 4-Coumaroyl-CoA <=> Acetyl-CoA + p-Hydroxybenzaldehyde in the cytosol. Enoyl-CoA hydratase/aldolase, no gene assigned.
- H2O + NAD + CoA + 4-Coumaroyl-CoA <=> NADH + Acetyl-CoA + H+ + 4-hydroxybenoyl-CoA in the cytosol. 4-hydroxybenzoyl-CoA formation, no gene assigned.
- Acetyl-CoA + Phosphinothricin <=> CoA + N-Acetylphinothricin in the cytosol. acetyl-CoA:phosphinothricin N-acetyltransferase (EC 2.3.1.183), no gene assigned.
- 54.613 H2O + 59.98 ATP + 0.001787 NAD + 4.5e-05 NADH + 0.000335 NADPH + 0.000112 NADP + 0.000168 CoA + 0.01128 NH3 + 0.000223 FAD + 0.000223 Pyridoxal phosphate + 0.000223 S-Adenosyl-L-methionine + 0.000279 Acetyl-CoA + 0.2557 L-Glutamate + 0.000223 Heme + 0.003008 Mn2+ + 0.5953 Glycine + 0.003008 Zn2+ + 0.4991 L-Alanine + 0.2091 GTP + 0.3334 L-Lysine + 0.2342 L-Aspartate + 0.000223 GSH + 0.00376 Sulfate + 0.2874 L-Arginine + 0.1298 CTP + 0.2557 L-Glutamine + 0.2097 L-Serine + 0.000223 TPP + 0.003008 Cu2+ + 0.1493 L-Methionine + 0.1401 UTP + 0.004512 Ca2+ + 0.05523 L-Tryptophan + 0.18 L-Phenylalanine + 0.134 L-Tyrosine + 3.1e-05 Malonyl-CoA + 9.8e-05 Succinyl-CoA + 0.08899 L-Cysteine + 0.000223 Tetrahydrofolate + 0.004512 Cl- + 0.4378 L-Leucine + 0.02481 dATP + 0.03327 Putrescine + 0.0921 L-Histidine + 0.000223 5-10-Methylenetetrahydrofolate + 0.2148 L-Proline + 0.2342 L-Asparagine + 0.003008 Co2+ + 0.4119 L-Valine + 0.2465 L-Threonine + 0.000223 10-Formyltetrahydrofolate + 0.000223 Chorismate + 0.000223 Riboflavin + 0.02561 dGTP + 0.007519 Mg + 0.006744 Spermidine + 0.2823 L-Isoleucine + 0.000223 5-Methyltetrahydrofolate + 0.02561 dCTP + 0.02481 TTP + 0.000223 Siroheme + 5.5e-05 Bactoprenyl diphosphate + 0.006767 Fe2+ + 0.006767 fe3 + 0.001345 two linked disacharide tripeptide murein units (uncrosslinked, middle of chain) + 0.000605 two disacharide linked murein units, tripeptide crosslinked tetrapeptide (A2pm->D-ala) (middle of chain) + 0.005381 two linked disacharide tetrapeptide murein units (uncrosslinked, middle of chain) + 0.005448 two disacharide linked murein units, tetrapeptide corsslinked tetrapeptide (A2pm->D-ala) (middle of chain) + 0.000673 three disacharide linked murein units (tetrapeptide crosslinked tetrapeptide (A2pm->D-ala) & tetrapeptide corsslinked tetrapeptide (A2pm->D-ala)) (middle of chain) => 59.81 ADP + 58.8062 Phosphate + 0.7498 PPi + 59.81 H+ + Biomass in the cytosol. Biomass_Bacteria, no gene assigned.
- H2O + 4-hydroxybenoyl-CoA <=> CoA + H+ + 4-Hydroxybenzoate in the cytosol. 4-hydroxybenzoate formation, no gene assigned.
- NAD + 4-Hydroxy-benzylalcohol <=> NADH + H+ + p-Hydroxybenzaldehyde in the cytosol. 4-hydroxy-benzyl-alcohol dehydrogenase, no gene assigned.
- NADP + H+ + Reducedferredoxin <=> NADPH + Oxidizedferredoxin in the cytosol. Ferredoxin:NADP+ oxidoreductase (EC 1.18.1.2), no gene assigned.
- 2 Oxidizedferredoxin + H2 => 2 H+ + 2 Reducedferredoxin in the cytosol. Reduced ferredoxin:H+ oxidoreductase (EC 1.12.7.2), no gene assigned.
- CO2 + H+ + Succinyl-CoA + Reducedferredoxin <=> CoA + 2-Oxoglutarate + Oxidizedferredoxin in the cytosol. 2-oxoglutarate synthase (rev) (EC 1.2.7.3), no gene assigned.
- 2-Oxoglutarate + 4-Hydroxy-L-glutamate <=> L-Glutamate + 4-Hydroxy-2-oxoglutarate in the cytosol. 4-Hydroxy-L-glutamate:2-oxoglutarate aminotransferase (EC 2.6.1.23, 2.6.1.1), no gene assigned.
- ATP + L-Glutamate + 10-Formyltetrahydrofolate => ADP + Phosphate + H+ + 10-Formyl-THF-L-glutamate in the cytosol. 10-Formyltetrahydrofolate:L-glutamate ligase (ADP-forming) (EC 6.3.2.12, 6.3.2.17), no gene assigned.
- ATP + L-Glutamate + 10-Formyl-THF-L-glutamate => ADP + Phosphate + H+ + 10-Formyl-THF-polyglutamate in the cytosol. 10-Formyltetrahydrofolyl L-glutamate:L-glutamate gamma-ligase (EC 6.3.2.17), no gene assigned.
- L-Glutamate + H+ + L-3-Cyanoalanine => H2O + CO2 + gamma-Glutamyl-3-aminopropiononitrile in the cytosol. (5-Glutamyl)-peptide:amino-acid 5-glutamyltransferase (EC 2.3.2.2), no gene assigned.
- H2O + R-S-Glutathione <=> L-Glutamate + R-S-Alanylglycine in the cytosol. (5-Glutamyl)-peptide:amino-acid 5-glutamyltransferase (EC 2.3.2.2), no gene assigned.
- NADPH + CO2 + 2-Oxoglutarate => NADP + 2 H+ + Oxalosuccinate in the cytosol. Oxalosuccinate:NADP+ oxidoreductase (decarboxylating) (EC 1.1.1.42), no gene assigned.
- NADH + 2-Oxoglutarate + H+ => NAD + 2-Hydroxyglutarate in the cytosol. rxn11732 (EC 1.1.1.95), no gene assigned.
- ATP + 2-Oxoglutarate + H2CO3 => ADP + Phosphate + H+ + Oxalosuccinate in the cytosol. rxn11735 (EC 6.4.1.7), no gene assigned.
- CoA + 2-Oxobutyrate + Oxidizedferredoxin <=> CO2 + H+ + Propionyl-CoA + Reducedferredoxin in the cytosol. 2-oxobutanoate:ferredoxin 2-oxidoreductase (CoA-propionylating) (EC 1.2.7.1, 1.2.7.2), no gene assigned.
- Pyruvate + H+ + Protein N-pros-phosphohistidine => Phosphoenolpyruvate + Protein histidine in the cytosol. Phosphoenolpyruvate:protein-L-histidine N-pros-phosphotransferase (EC 2.7.3.9), no gene assigned.
- UDP + Phosphoenolpyruvate => Pyruvate + UTP in the cytosol. UTP:pyruvate O2-phosphotransferase (EC 2.7.1.40), no gene assigned.
- CoA + Pyruvate + FMN + H+ => CO2 + Acetyl-CoA + FMNH2 in the cytosol. PDH2 (EC 1.2.7.1), no gene assigned.
- 5-10-Methylenetetrahydrofolate + dUMP + FMNH2 <=> FMN + Tetrahydrofolate + dTMP in the cytosol. TMDSf (EC 2.1.1.45), no gene assigned.
- H2O + Pyruvate + Glyceraldehyde3-phosphate => Phosphate + CO2 + 1-Deoxy-D-xylulose in the cytosol. Hypothetical enzyme, no gene assigned.
- L-Tyrosine + L-Cysteine + 1-Deoxy-D-xylulose => H2O + CO2 + NH3 + Pyruvate + 2 H+ + 4-Methyl-5--2-hydroxyethyl-thiazole + 4-Hydroxy-benzylalcohol in the cytosol. thiazole synthesis from xylulose, no gene assigned.
- Pyruvate + dCTP <=> Phosphoenolpyruvate + dCDP in the cytosol. rxn90004 (EC 2.7.1.40), no gene assigned.
- Phosphoenolpyruvate + IDP => Pyruvate + ITP in the cytosol. ITP:pyruvate O2-phosphotransferase (EC 2.7.1.40), no gene assigned.
- Pyruvate + TTP <=> Phosphoenolpyruvate + dTDP in the cytosol. rxn90005 (EC 2.7.1.40), no gene assigned.
- ITP + D-fructose-6-phosphate => IDP + D-fructose-1,6-bisphosphate in the cytosol. ITP:D-fructose-6-phosphate 1-phosphotransferase (EC 2.7.1.11), no gene assigned.
- AMP + ITP <=> ADP + IDP in the cytosol. adentylate kinase (ITP) (EC 2.7.4.3), no gene assigned.
- ITP + Sedoheptulose7-phosphate => IDP + Sedoheptulose 1,7-bisphosphate in the cytosol. ITP:Sedoheptulose 7-phosphate 1-phosphotransferase (EC 2.7.1.11), no gene assigned.
- UTP + D-fructose-6-phosphate => UDP + D-fructose-1,6-bisphosphate in the cytosol. UTP:D-fructose-6-phosphate 1-phosphotransferase (EC 2.7.1.11), no gene assigned.
- UTP + Sedoheptulose7-phosphate => UDP + Sedoheptulose 1,7-bisphosphate in the cytosol. UTP:Sedoheptulose 7-phosphate 1-phosphotransferase (EC 2.7.1.11), no gene assigned.
- UTP + N-Acetyl-D-glucosamine1-phosphate <=> PPi + UDP-N-acetyl-D-galactosamine in the cytosol. UDP-N-acetylglucosamine diphosphorylase (EC 2.7.7.23), no gene assigned.
- H2O + UDP-N-acetyl-D-galactosamine => UMP + N-Acetyl-D-galactosamine 1-phosphate in the cytosol. UDP-N-acetyl-D-galactosamine pyrophosphohydrolase (periplasm) (EC 3.6.1.45), no gene assigned.
- Undecaprenylphosphate + UDP-N-acetylmuramoyl-L-alanyl-D-glutamyl-L-lysyl-D-alanyl-D-alanine <=> UMP + N-acetylmuramoyl-L-alanyl-D-glutamyl-L-lysyl-D-alanyl-D-alanine-diphosphoundecaprenol in the cytosol. UDPMurAc(oyl-L-Ala-D-gamma-Glu-L-Lys-D-Ala-D-Ala):undecaprenyl- (EC 2.7.8.13), no gene assigned.
- UDP-N-acetylglucosamine + N-acetylmuramoyl-L-alanyl-D-glutamyl-L-lysyl-D-alanyl-D-alanine-diphosphoundecaprenol <=> UDP + Undecaprenyl-diphospho-N-acetylmuramoyl-(N-acetylglucosamine)-L-alanyl-D-glutamyl-L-lysyl-D-alanyl-D-alanine in the cytosol. UDP-N-acetylglucosamine-N-acetylmuramyl-(pentapeptide)pyrophosphoryl-undecaprenol N-acetylglucosamine transferase (EC 2.4.1.227), no gene assigned.
- ATP + NH3 + Undecaprenyl-diphospho-N-acetylmuramoyl-(N-acetylglucosamine)-L-alanyl-D-glutamyl-L-lysyl-D-alanyl-D-alanine => ADP + Phosphate + H+ + Undecaprenyl-diphospho-N-acetylmuramoyl-(N-acetylglucosamine)-L-alanyl-D-glutaminyl-L-lysyl-D-alanyl-D-alanine in the cytosol. Undecaprenyl-diphospho-N-acetylmuramoyl-(N-acetylglucosamine)- (EC 6.3.1.2), no gene assigned.
- H2O + N-Acetyl-D-galactosamine 1-phosphate => Phosphate + H+ + N-Acetyl-D-chondrosamine in the cytosol. N-acetyl-D-galactosamine 1-phosphatase (periplasm) (EC 3.1.3.10), no gene assigned.
- 2-Oxobutyrate + 2-Hydroxyethyl-ThPP => TPP + 2-Aceto-2-hydroxybutanoate in the cytosol. (S)-2-Aceto-2-hydroxybutanoate pyruvate-lyase (carboxylating) (EC 2.2.1.6), no gene assigned.
- TPP + D-Xylulose5-phosphate <=> Glyceraldehyde3-phosphate + 2-(1,2-Dihydroxyethyl)-TPP in the cytosol. D-xylulose-5-phosphate:thiamin diphosphate (EC 2.2.1.1, 2.2.1.3), no gene assigned.
- TPP + Sedoheptulose7-phosphate <=> ribose-5-phosphate + 2-(1,2-Dihydroxyethyl)-TPP in the cytosol. D-Sedoheptulose-7-phosphate:thiamin diphosphate (EC 2.2.1.1), no gene assigned.
- CTP + Sedoheptulose7-phosphate => CDP + Sedoheptulose 1,7-bisphosphate in the cytosol. CTP:Sedoheptulose 7-phosphate 1-phosphotransferase (EC 2.7.1.11), no gene assigned.
- CTP + N-Acylneuraminate => PPi + CMP-N-acylneuraminate in the cytosol. CTP:N-acylneuraminate cytidylyltransferase (EC 2.7.7.43), no gene assigned.
- CTP + 1,2-didodecanoyl-sn-glycerol 3-phosphate <=> PPi + CDP-1,2-didodecanoylglycerol in the cytosol. CDP-diacylglycerol synthetase (n-C12:0) (EC 2.7.7.41), no gene assigned.
- Glycerol-3-phosphate + CDP-1,2-didodecanoylglycerol <=> CMP + Phosphatidylglycerophosphate didodecanoyl in the cytosol. Phosphatidylglycerol synthase (n-C12:0) (EC 2.7.8.5), no gene assigned.
- H2O + Phosphatidylglycerophosphate didodecanoyl => Phosphate + H+ + Phosphatidylglycerol didodecanoyl in the cytosol. phosphatidylglycerol phosphate phosphatase (n-C14:0) (EC 3.1.3.27), no gene assigned.
- CTP + 1,2-ditetradecanoyl-sn-glycerol 3-phosphate <=> PPi + CDP-1,2-ditetradecanoylglycerol in the cytosol. CDP-diacylglycerol synthetase (n-C14:0) (EC 2.7.7.41), no gene assigned.
- Glycerol-3-phosphate + CDP-1,2-ditetradecanoylglycerol <=> CMP + Phosphatidylglycerophosphate ditetradecanoyl in the cytosol. Phosphatidylglycerol synthase (n-C14:0) (EC 2.7.8.5), no gene assigned.
- H2O + Phosphatidylglycerophosphate ditetradecanoyl => Phosphate + H+ + Phosphatidylglycerol ditetradecanoyl in the cytosol. phosphatidylglycerol phosphate phosphatase (n-C14:0) (EC 3.1.3.27), no gene assigned.
- CTP + 1,2-ditetradec-7-enoyl-sn-glycerol 3-phosphate <=> PPi + CDP-1,2-ditetradec-7-enoylglycerol in the cytosol. CDP-diacylglycerol synthetase (n-C14:1) (EC 2.7.7.41), no gene assigned.
- Glycerol-3-phosphate + CDP-1,2-ditetradec-7-enoylglycerol <=> CMP + Phosphatidylglycerophosphate ditetradec-7-enoyl in the cytosol. Phosphatidylglycerol synthase (n-C14:1) (EC 2.7.8.5), no gene assigned.
- H2O + Phosphatidylglycerophosphate ditetradec-7-enoyl => Phosphate + H+ + Phosphatidylglycerol ditetradec-7-enoyl in the cytosol. phosphatidylglycerol phosphate phosphatase (n-C14:1) (EC 3.1.3.27), no gene assigned.
- CTP + 1,2-dihexadecanoyl-sn-glycerol 3-phosphate <=> PPi + CDP-1,2-dihexadecanoylglycerol in the cytosol. CDP-diacylglycerol synthetase (n-C16:0) (EC 2.7.7.41), no gene assigned.
- Glycerol-3-phosphate + CDP-1,2-dihexadecanoylglycerol => CMP + Phosphatidylglycerophosphate dihexadecanoyl in the cytosol. Phosphatidylglycerol synthase (n-C16:0) (EC 2.7.8.5), no gene assigned.
- H2O + Phosphatidylglycerophosphate dihexadecanoyl => Phosphate + H+ + Phosphatidylglycerol dihexadecanoyl in the cytosol. phosphatidylglycerol phosphate phosphatase (n-C16:0) (EC 3.1.3.27), no gene assigned.
- CTP + 1,2-dihexadec-9-enoyl-sn-glycerol 3-phosphate <=> PPi + CDP-1,2-dihexadec-9-enoylglycerol in the cytosol. CDP-diacylglycerol synthetase (n-C16:1) (EC 2.7.7.41), no gene assigned.
- Glycerol-3-phosphate + CDP-1,2-dihexadec-9-enoylglycerol <=> CMP + Phosphatidylglycerophosphate dihexadec-9-enoyl in the cytosol. Phosphatidylglycerol synthase (n-C16:1) (EC 2.7.8.5), no gene assigned.
- H2O + Phosphatidylglycerophosphate dihexadec-9-enoyl => Phosphate + H+ + Phosphatidylglycerol dihexadec-9-enoyl in the cytosol. phosphatidylglycerol phosphate phosphatase (n-C16:1) (EC 3.1.3.27), no gene assigned.
- CTP + 1,2-dioctadec-11-enoyl-sn-glycerol 3-phosphate <=> PPi + CDP-1,2-dioctadec-11-enoylglycerol in the cytosol. CDP-diacylglycerol synthetase (n-C18:1) (EC 2.7.7.41), no gene assigned.
- Glycerol-3-phosphate + CDP-1,2-dioctadec-11-enoylglycerol <=> CMP + Phosphatidylglycerophosphate dioctadec-11-enoyl in the cytosol. Phosphatidylglycerol synthase (n-C18:1) (EC 2.7.8.5), no gene assigned.
- H2O + Phosphatidylglycerophosphate dioctadec-11-enoyl => Phosphate + H+ + Phosphatidylglycerol dioctadec-11-enoyl in the cytosol. phosphatidylglycerol phosphate phosphatase (n-C18:1) (EC 3.1.3.27), no gene assigned.
- CTP + flavodoxin (reduced) <=> H2O + dCTP + flavodoxin (oxidized) in the cytosol. ribonucleoside-triphosphate reductase (CTP) (flavodoxin), no gene assigned.
- NADPH + H+ + flavodoxin (oxidized) <=> NADP + flavodoxin (reduced) in the cytosol. flavodoxin reductase (NADPH) (EC 1.18.1.2), no gene assigned.
- ATP + flavodoxin (reduced) <=> H2O + dATP + flavodoxin (oxidized) in the cytosol. ribonucleoside-triphosphate reductase (ATP) (flavodoxin), no gene assigned.
- H+ + dATP + 3-Phosphoglycerate <=> dADP + 1,3-Bisphospho-D-glycerate in the cytosol. rxn90003 (EC 2.7.2.3), no gene assigned.
- H2O + 1,3-Bisphospho-D-glycerate => Phosphate + 2 H+ + 3-Phosphoglycerate in the cytosol. 3-Phospho-D-glyceroyl phosphate phosphohydrolase (EC 3.6.1.7), no gene assigned.
- H+ + 3-Phosphoglycerate + dGTP <=> 1,3-Bisphospho-D-glycerate + dGDP in the cytosol. rxn90002 (EC 2.7.2.3), no gene assigned.
- CTP + L-Cysteine + 4-phosphopantothenate => Phosphate + H+ + CDP + (R)-4'-Phosphopantothenoyl-L-cysteine in the cytosol. phosphopantothenate-cysteine ligase (EC 6.3.2.5), no gene assigned.
- CTP + 1,2-diisoheptadecanoyl-sn-glycerol 3-phosphate <=> PPi + CDP-1,2-diisoheptadecanoylglycerol in the cytosol. isoheptadecanoyl-phosphatidate cytidylyltransferase (EC 2.7.7.41), no gene assigned.
- Glycerol-3-phosphate + CDP-1,2-diisoheptadecanoylglycerol => CMP + Diisoheptadecanoylphosphatidylglycerophosphate in the cytosol. isoheptadecanoyl-CDPdiacylglycerol:sn-glycerol-3-phosphate 3-phosphatidyltransferase (EC 2.7.8.5), no gene assigned.
- H2O + Diisoheptadecanoylphosphatidylglycerophosphate => Phosphate + H+ + Diisoheptadecanoylphosphatidylglycerol in the cytosol. isoheptadecanoyl-Phosphatidylglycerophosphate phosphohydrolase (EC 3.1.3.27), no gene assigned.
- CTP + 1,2-dianteisoheptadecanoyl-sn-glycerol 3-phosphate <=> PPi + CDP-1,2-dianteisoheptadecanoylglycerol in the cytosol. anteisoheptadecanoyl-phosphatidate cytidylyltransferase (EC 2.7.7.41), no gene assigned.
- Glycerol-3-phosphate + CDP-1,2-dianteisoheptadecanoylglycerol => CMP + Dianteisoheptadecanoylphosphatidylglycerophosphate in the cytosol. anteisoheptadecanoyl-CDPdiacylglycerol:sn-glycerol-3-phosphate 3-phosphatidyltransferase (EC 2.7.8.5), no gene assigned.
- H2O + Dianteisoheptadecanoylphosphatidylglycerophosphate => Phosphate + H+ + Dianteisoheptadecanoylphosphatidylglycerol in the cytosol. anteisoheptadecanoyl-Phosphatidylglycerophosphate phosphohydrolase (EC 3.1.3.27), no gene assigned.
- CTP + 1,2-diisotetradecanoyl-sn-glycerol 3-phosphate <=> PPi + CDP-1,2-diisotetradecanoylglycerol in the cytosol. isotetradecanoyl-phosphatidate cytidylyltransferase (EC 2.7.7.41), no gene assigned.
- Glycerol-3-phosphate + CDP-1,2-diisotetradecanoylglycerol => CMP + Diisotetradecanoylphosphatidylglycerophosphate in the cytosol. isotetradecanoyl-CDPdiacylglycerol:sn-glycerol-3-phosphate 3-phosphatidyltransferase (EC 2.7.8.5), no gene assigned.
- H2O + Diisotetradecanoylphosphatidylglycerophosphate => Phosphate + H+ + Diisotetradecanoylphosphatidylglycerol in the cytosol. isotetradecanoyl-Phosphatidylglycerophosphate phosphohydrolase (EC 3.1.3.27), no gene assigned.
- CTP + 1,2-diisopentadecanoyl-sn-glycerol 3-phosphate <=> PPi + CDP-1,2-diisopentadecanoylglycerol in the cytosol. isopentadecanoyl-phosphatidate cytidylyltransferase (EC 2.7.7.41), no gene assigned.
- Glycerol-3-phosphate + CDP-1,2-diisopentadecanoylglycerol => CMP + Diisopentadecanoylphosphatidylglycerophosphate in the cytosol. isopentadecanoyl-CDPdiacylglycerol:sn-glycerol-3-phosphate 3-phosphatidyltransferase (EC 2.7.8.5), no gene assigned.
- H2O + Diisopentadecanoylphosphatidylglycerophosphate => Phosphate + H+ + Diisopentadecanoylphosphatidylglycerol in the cytosol. isopentadecanoyl-Phosphatidylglycerophosphate phosphohydrolase (EC 3.1.3.27), no gene assigned.
- CTP + 1,2-dianteisopentadecanoyl-sn-glycerol 3-phosphate <=> PPi + CDP-1,2-dianteisopentadecanoylglycerol in the cytosol. anteisopentadecanoyl-phosphatidate cytidylyltransferase (EC 2.7.7.41), no gene assigned.
- Glycerol-3-phosphate + CDP-1,2-dianteisopentadecanoylglycerol => CMP + Dianteisopentadecanoylphosphatidylglycerophosphate in the cytosol. anteisopentadecanoyl-CDPdiacylglycerol:sn-glycerol-3-phosphate 3-phosphatidyltransferase (EC 2.7.8.5), no gene assigned.
- H2O + Dianteisopentadecanoylphosphatidylglycerophosphate => Phosphate + H+ + Dianteisopentadecanoylphosphatidylglycerol in the cytosol. anteisopentadecanoyl-Phosphatidylglycerophosphate phosphohydrolase (EC 3.1.3.27), no gene assigned.
- CTP + 1,2-diisohexadecanoyl-sn-glycerol 3-phosphate <=> PPi + CDP-1,2-diisohexadecanoylglycerol in the cytosol. isohexadecanoyl-phosphatidate cytidylyltransferase (EC 2.7.7.41), no gene assigned.
- Glycerol-3-phosphate + CDP-1,2-diisohexadecanoylglycerol => CMP + Diisohexadecanoylphosphatidylglycerophosphate in the cytosol. isohexadecanoyl-CDPdiacylglycerol:sn-glycerol-3-phosphate 3-phosphatidyltransferase (EC 2.7.8.5), no gene assigned.
- H2O + Diisohexadecanoylphosphatidylglycerophosphate => Phosphate + H+ + Diisohexadecanoylphosphatidylglycerol in the cytosol. isohexadecanoyl-Phosphatidylglycerophosphate phosphohydrolase (EC 3.1.3.27), no gene assigned.
- D-glucose-6-phosphate <=> D-fructose-6-phosphate in the cytosol. D-Glucose-6-phosphate ketol-isomerase (EC 5.3.1.9), no gene assigned.
- D-mannose-6-phosphate <=> D-fructose-6-phosphate in the cytosol. D-Mannose-6-phosphate ketol-isomerase (EC 5.3.1.8), no gene assigned.
- H2O + D-Glucosamine1-phosphate <=> NH3 + D-fructose-6-phosphate in the cytosol. Glucosamine-6-phosphate deaminase, no gene assigned.
- H2O + cellobiose 6-phoshate => D-Glucose + D-glucose-6-phosphate in the cytosol. 6-Phospho-beta-D-glucosyl-(1,4)-D-gluxose glucohydrolase (EC 3.2.1.86), no gene assigned.
- D-Glucose <=> D-Fructose in the cytosol. xylose isomerase (EC 5.3.1.5), no gene assigned.
- ATP + D-Fructose => ADP + D-fructose-6-phosphate in the cytosol. ATP:D-fructose 6-phosphotransferase (EC 2.7.1.1, 2.7.1.4), no gene assigned.
- Maltose + Maltohexaose <=> D-Glucose + Maltoheptaose in the cytosol. Amylomaltase (maltohexaose) (EC 2.4.1.25), no gene assigned.
- ATP + D-Glucose => ADP + beta-D-Glucose 6-phosphate in the cytosol. Glucokinase (EC 2.7.1.2), no gene assigned.
- H2O + alpha-Methyl-D-glucoside <=> D-Glucose + Methanol in the cytosol. beta-glucosidase (methyl-alpha-D-glucoside) (EC 3.2.1.21), no gene assigned.
- H2O + beta-Methylglucoside <=> D-Glucose + Methanol in the cytosol. beta-glucosidase (EC 3.2.1.21), no gene assigned.
- H2O + Protein glutamate methyl ester <=> H+ + Methanol + Protein glutamate in the cytosol. Protein-L-glutamate-O4-methyl-ester acylhydrolase (EC 3.1.1.61), no gene assigned.
- S-Adenosyl-L-methionine + Protein glutamate => S-Adenosyl-homocysteine + Protein glutamate methyl ester in the cytosol. S-Adenosyl-L-methionine:protein-L-glutamate O-methyltransferase (EC 2.1.1.80), no gene assigned.
- 2 S-Adenosyl-L-methionine + 2 H+ + Uroporphyrin III <=> 2 S-Adenosyl-homocysteine + Sirohydrochlorin in the cytosol. S-Adenosyl-L-methionine:uroporphyrin-III C-methyltransferase (EC 2.1.1.107), no gene assigned.
- 2 S-Adenosyl-L-methionine + Cobalt-precorrin 6B <=> CO2 + 2 S-Adenosyl-homocysteine + H+ + Cobalt-precorrin 8 in the cytosol. precorrin-6Y C5,15-methyltransferase (decarboxylating) (EC 2.1.1.132), no gene assigned.
- 2 S-Adenosyl-L-methionine + UroporphyrinogenIII <=> 2 S-Adenosyl-homocysteine + 4 H+ + Sirohydrochlorin in the cytosol. uroporphyrinogen methyltransferase (EC 2.1.1.107), no gene assigned.
- Fe2+ + Sirohydrochlorin <=> 2 H+ + Siroheme in the cytosol. sirohydrochlorin ferrochelatase, no gene assigned.
- H2O + Glycerophosphodiester => Alcohol + Glycerol-3-phosphate in the cytosol. Glycerophosphodiester glycerophosphohydrolase (EC 3.1.4.46), no gene assigned.
- H2O + Alcohol + R-S-S-R => 2 RSH + ROOH in the cytosol. thiol-containing-reductant:hydroperoxide oxidoreductase (EC 1.11.1.15), no gene assigned.
- 2 RSH + ROOH <=> H2O + ROH + R-S-S-R in the cytosol. thiol-containing-reductant:hydroperoxide oxidoreductase (EC 1.11.1.15), no gene assigned.
- Glycerol-3-phosphate + Dodecanoyl-ACP => ACP + 1-dodecanoyl-sn-glycerol 3-phosphate in the cytosol. glycerol-3-phosphate acyltransferase (C12:0) (EC 2.3.1.15), no gene assigned.
- CoA + Myristoyl-ACP <=> Myristoyl-CoA + ACP in the cytosol. tetradecanoyl-ACP:[acyl-carrier-protein] transferase (EC 2.3.1.1), no gene assigned.
- Glycerol-3-phosphate + Myristoyl-CoA => CoA + 1-tetradecanoyl-sn-glycerol 3-phosphate in the cytosol. myristoyl-glycerol-3-phosphate O-acyltransferase (EC 2.3.1.15), no gene assigned.
- Myristoyl-ACP + 1-tetradecanoyl-sn-glycerol 3-phosphate => ACP + 1,2-ditetradecanoyl-sn-glycerol 3-phosphate in the cytosol. 1-tetradecanoyl-sn-glycerol 3-phosphate O-acyltransferase (n-C14:0) (EC 2.3.1.51), no gene assigned.
- Tetradecenoyl-ACP + 1-tetradec-7-enoyl-sn-glycerol 3-phosphate <=> ACP + 1,2-ditetradec-7-enoyl-sn-glycerol 3-phosphate in the cytosol. 1-tetradec-7-enoyl-sn-glycerol 3-phosphate O-acyltransferase (n-C14:1) (EC 2.3.1.51), no gene assigned.
- Octadecenoyl-ACP + 1-octadec-11-enoyl-sn-glycerol 3-phosphate <=> ACP + 1,2-dioctadec-11-enoyl-sn-glycerol 3-phosphate in the cytosol. 1-octadec-7-enoyl-sn-glycerol 3-phosphate O-acyltransferase (n-C18:1) (EC 2.3.1.51), no gene assigned.
- Glycerol-3-phosphate + Tetradecenoyl-ACP <=> ACP + 1-tetradec-7-enoyl-sn-glycerol 3-phosphate in the cytosol. glycerol-3-phosphate acyltransferase (C14:1) (EC 2.3.1.15), no gene assigned.
- Glycerol-3-phosphate + Octadecenoyl-ACP <=> ACP + 1-octadec-11-enoyl-sn-glycerol 3-phosphate in the cytosol. glycerol-3-phosphate acyltransferase (C18:1) (EC 2.3.1.15), no gene assigned.
- 6 NADPH + 9 H+ + 3 Malonyl-acyl-carrierprotein- + Iso-C7:0 ACP <=> 3 H2O + 6 NADP + 3 CO2 + 3 ACP + Iso-C13:0 ACP in the cytosol. b-ketoacyl synthetase (Iso-C13:0) (EC 2.3.1.41), no gene assigned.
- 8 NADPH + 12 H+ + 4 Malonyl-acyl-carrierprotein- + Iso-C6:0 ACP <=> 4 H2O + 8 NADP + 4 CO2 + 4 ACP + Iso-C14:0 ACP in the cytosol. b-ketoacyl synthetase (Iso-C14:0) (EC 2.3.1.41), no gene assigned.
- 8 NADPH + 12 H+ + 4 Malonyl-acyl-carrierprotein- + Iso-C7:0 ACP <=> 4 H2O + 8 NADP + 4 CO2 + 4 ACP + iso-C15:0 ACP in the cytosol. b-ketoacyl synthetase (Iso-C15:0) (EC 2.3.1.41), no gene assigned.
- 10 NADPH + 15 H+ + 5 Malonyl-acyl-carrierprotein- + Fatty Acid (n-C5:0 ACP) <=> 5 H2O + 10 NADP + 5 CO2 + 5 ACP + pentadecanoyl-ACP (n-C15:0ACP) in the cytosol. b-ketoacyl synthetase (C15:0) (EC 2.3.1.41), no gene assigned.
- 10 NADPH + 15 H+ + 5 Malonyl-acyl-carrierprotein- + Iso-C6:0 ACP <=> 5 H2O + 10 NADP + 5 CO2 + 5 ACP + Iso-C16:0 ACP in the cytosol. b-ketoacyl synthetase (Iso-C16:0) (EC 2.3.1.41), no gene assigned.
- 10 NADPH + 15 H+ + 5 Malonyl-acyl-carrierprotein- + Iso-C7:0 ACP <=> 5 H2O + 10 NADP + 5 CO2 + 5 ACP + Iso-C17:0 ACP in the cytosol. b-ketoacyl synthetase (Iso-C17:0) (EC 2.3.1.41), no gene assigned.
- 12 NADPH + 18 H+ + 6 Malonyl-acyl-carrierprotein- + Fatty Acid (n-C5:0 ACP) <=> 6 H2O + 12 NADP + 6 CO2 + 6 ACP + heptadecanoyl-ACP (n-C17:0ACP) in the cytosol. b-ketoacyl synthetase (C17:0) (EC 2.3.1.41), no gene assigned.
- H2O + 1-octadec-11-enoyl-sn-glycerol 3-phosphate => H+ + Glycerol-3-phosphate + octadecenoate in the cytosol. Lysophospholipase L1 (2-acylglycerophosphotidate, n-C18:1) (periplasm) (EC 3.1.1.5), no gene assigned.
- Glycerol-3-phosphate + Myristoyl-ACP => ACP + 1-tetradecanoyl-sn-glycerol 3-phosphate in the cytosol. glycerol-3-phosphate acyltransferase (C14:0) (EC 2.3.1.15), no gene assigned.
- H2O + 1-tetradecanoyl-sn-glycerol 3-phosphate => H+ + Glycerol-3-phosphate + Myristic acid in the cytosol. Lysophospholipase L1 (2-acylglycerophosphotidate, n-C14:0) (periplasm) (EC 3.1.1.5), no gene assigned.
- Glycerol-3-phosphate + Palmitoyl-ACP => ACP + 1-hexadecanoyl-sn-glycerol 3-phosphate in the cytosol. glycerol-3-phosphate acyltransferase (C16:0) (EC 2.3.1.15), no gene assigned.